Organism: Gaiella occulta. Proteins placed by automatic annotation (unreviewed entries).

Member: glycerol-3-phosphate dehydrogenase [NAD(P)(+)] (EC 1.1.1.94); glycerol-3-phosphate dehydrogenase (NAD(+)) (EC 1.1.1.8). Genes: gpsA (Gocc_2403, A0A7M2YW87)
  sn-glycerol 3-phosphate + NAD(+) = dihydroxyacetone phosphate + NADH + H(+) [RHEA:11092]
  sn-glycerol 3-phosphate + NADP(+) = dihydroxyacetone phosphate + NADPH + H(+) [RHEA:11096]

Pathway: glycerophospholipid metabolism (membrane lipid metabolism) in Gaiella occulta.
